CaM pathway

Organism: Caenorhabditis elegans
Source: Reactome R-CEL-111997

Inferred computationally, by protein orthology, from the curated human pathway; names of forms and residue numbers follow that pathway's proteins.

Part of: Ca-dependent events; DAG and IP3 signaling
Sub-pathways:
- Calmodulin induced events

PMID: 10884684

Members (sub-pathways included) (19): B0563.7, T09B4.4, acy-1, acy-2, acy-3, acy-4, cal-1, cal-2, cal-3, cal-4, ckk-1, grk-2, kin-1, kin-2, pat-10, pde-1, pkc-2, tnc-2, tpa-1